Pathway: Fructose and mannose metabolism - Pseudomonas tohonis
KEGG pathway ptw00051
Organism: Pseudomonas tohonis (Prokaryotes > Bacteria > other Gammaproteobacteria > Pseudomonas)
Projected from a reference pathway through KEGG orthologs, so not all of it need apply to this organism.
Class: Metabolism > Carbohydrate metabolism

## GDP-Man biosynthesis, Fru-6P => GDP-Man (module M01000, complete in this genome)
1) D-Fructose 6-phosphate <=> D-Mannose 6-phosphate. D-Mannose 6-phosphate <=> D-Fructose 6-phosphate (R00772, EC 5.3.1.8). Catalysed by mannose-6-phosphate isomerase: TUM18999_16690; mannose-1-phosphate guanylyltransferase / mannose-6-phosphate isomerase: xanB (TUM18999_16650), algA (TUM18999_50230).
2) D-Mannose 6-phosphate <=> D-Mannose 1-phosphate (R01818, EC 5.4.2.8). Catalysed by phosphomannomutase / phosphoglucomutase: TUM18999_02060.
3) D-Mannose 1-phosphate => GDP-mannose. GTP + D-Mannose 1-phosphate <=> Diphosphate + GDP-mannose (R00885, EC 2.7.7.13). Catalysed by mannose-1-phosphate guanylyltransferase / mannose-6-phosphate isomerase: xanB, algA.

## Further reactions
D-Fructose 1,6-bisphosphate => D-Fructose 6-phosphate. D-Fructose 1,6-bisphosphate + H2O <=> D-Fructose 6-phosphate + Orthophosphate (R00762, EC 3.1.3.11). Catalysed by fructose-1,6-bisphosphatase I: fbp (TUM18999_56650).
D-Fructose 1,6-bisphosphate <=> D-Glyceraldehyde 3-phosphate. D-Fructose 1,6-bisphosphate <=> Glycerone phosphate + D-Glyceraldehyde 3-phosphate (R01068, EC 4.1.2.13). Catalysed by fructose-bisphosphate aldolase, class II: fba (TUM18999_05870); fructose-bisphosphate aldolase / 2-amino-3,7-dideoxy-D-threo-hept-6-ulosonate synthase: TUM18999_11980.
D-Glyceraldehyde 3-phosphate <=> Glycerone phosphate (R01015, EC 5.3.1.1). Catalysed by triosephosphate isomerase (TIM): tpiA (TUM18999_52770).
D-Fructose 1-phosphate <=> Glycerone phosphate + D-Glyceraldehyde (R02568, EC 4.1.2.13). Catalysed by fructose-bisphosphate aldolase, class II: fba; fructose-bisphosphate aldolase / 2-amino-3,7-dideoxy-D-threo-hept-6-ulosonate synthase: TUM18999_11980.
D-Fructose 1-phosphate => D-Fructose 1,6-bisphosphate. ATP + D-Fructose 1-phosphate <=> ADP + D-Fructose 1,6-bisphosphate (R13203, EC 2.7.1.56). Catalysed by 1-phosphofructokinase: fruK (TUM18999_26860).
D-Fructose => D-Fructose 1-phosphate. Protein N(pi)-phospho-L-histidine + D-Fructose <=> Protein histidine + D-Fructose 1-phosphate (R03232, EC 2.7.1.202). Catalysed by fructose PTS system EIIBC or EIIC component: TUM18999_26870.
GDP-mannose => GDP-D-mannuronate. GDP-mannose + H2O + 2 NAD+ <=> GDP-D-mannuronate + 2 NADH + 2 H+ (R00880, EC 1.1.1.132). Catalysed by GDP-mannose 6-dehydrogenase: algD (TUM18999_50120).
GDP-D-mannuronate => (beta-D-Mannuronate)n. GDP-D-mannuronate + (beta-D-Mannuronate)n <=> (beta-D-Mannuronate)n + GDP (R08692, EC 2.4.1.33). Catalysed by mannuronan synthase: alg8 (TUM18999_50130); mannuronan synthase: TUM18999_50140.
(beta-D-Mannuronate)n <=> (Alginate)n (R08693, EC 5.1.3.37). Catalysed by mannuronan 5-epimerase: algG (TUM18999_50170).
(Alginate)n <=> Oligouronide with 4-deoxy-alpha-L-erythro-hex-4-enopyranuronosyl group (R03706, EC 4.2.2.3). Catalysed by poly(beta-D-mannuronate) lyase: algL (TUM18999_50190).
L-Fuculose 1-phosphate => (S)-Lactaldehyde + Glycerone phosphate. L-Fuculose 1-phosphate <=> Glycerone phosphate + (S)-Lactaldehyde (R02262, EC 4.1.2.17). Catalysed by L-fuculose-phosphate aldolase: TUM18999_12050.
L-Fucose => L-Fucono-1,5-lactone. L-Fucose + NAD+ <=> L-Fucono-1,5-lactone + NADH + H+ (R08926, EC 1.1.1.122). Catalysed by D-threo-aldose 1-dehydrogenase: TUM18999_36310.

## Modules complete in this genome
GDP-Man biosynthesis, Fru-6P => GDP-Man (M01000)
